A KEGG organism pathway
Organism: Bradyrhizobium betae (Prokaryotes > Bacteria > Alphaproteobacteria > Bradyrhizobium)
Genes are placed on KEGG's reference pathway by orthology. The organism may not use every step.

Reaction sequence 1:
1. Nitrate <=> Nitrite. Nitrite + Acceptor + H2O <=> Nitrate + Reduced acceptor (R00798, EC 1.7.99.-). Catalysed by assimilatory nitrate reductase catalytic subunit: F8237_05945; nitrate reductase (cytochrome): napA (F8237_21245); nitrate reductase (cytochrome), electron transfer subunit: F8237_21240.
  Alternative to step 1: Nitrate => Nitrite. 2 Ferrocytochrome + Nitrate <=> 2 Ferricytochrome + Nitrite + H2O (R03071, EC 1.9.6.1). Catalysed by nitrate reductase (cytochrome): napA.
2. Nitrite => Nitric oxide. Nitric oxide + H2O + Ferricytochrome c <=> Nitrite + Ferrocytochrome c + H+ (R00783, EC 1.7.2.1). Catalysed by nitrite reductase (NO-forming): nirK (F8237_02480), nirK (F8237_21025), nirK (F8237_21545). Alternatively: Nitric oxide + H2O + Oxidized azurin <=> Nitrite + Reduced azurin + H+ (R00785, EC 1.7.2.1). Catalysed by nitrite reductase (NO-forming): nirK.
3. Nitric oxide => Nitrous oxide. 2 Nitric oxide + 2 Ferrocytochrome c + 2 H+ <=> Nitrous oxide + 2 Ferricytochrome c + H2O (R00294, EC 1.7.2.5). Catalysed by nitric oxide reductase subunit C: F8237_03985; nitric oxide reductase subunit B: F8237_03980.
4. Nitrous oxide => Nitrogen. Nitrogen + 2 Ferricytochrome c + H2O <=> Nitrous oxide + 2 Ferrocytochrome c + 2 H+ (R02804, EC 1.7.2.4). Catalysed by nitrous-oxide reductase: nosZ (F8237_21705), nosZ (F8237_33270).

Reaction sequence 2:
1. Nitrate <=> Nitrite. Reaction R00798 (F8237_05945, napA, F8237_21240), as in step 1 of reaction sequence 1.
2. Nitrite => Ammonia. Ammonia + 2 H2O + 6 Oxidized ferredoxin <=> Nitrite + 6 Reduced ferredoxin + 6 H+ (R00790, EC 1.7.7.1). Catalysed by ferredoxin-nitrite reductase: F8237_32465. Alternatively: Ammonia + 3 NAD+ + 2 H2O <=> Nitrite + 3 NADH + 3 H+ (R00787, EC 1.7.1.4). Catalysed by nitrite reductase [NAD(P)H] large subunit: F8237_05950. Alternatively: Ammonia + 3 NADP+ + 2 H2O <=> Nitrite + 3 NADPH + 3 H+ (R00789, EC 1.7.1.4). Catalysed by nitrite reductase [NAD(P)H] large subunit: F8237_05950.

Further reactions:
  Ammonia => L-Glutamine. ATP + L-Glutamate + Ammonia <=> ADP + Orthophosphate + L-Glutamine (R00253, EC 6.3.1.2). Catalysed by glutamine synthetase: F8237_00790, F8237_13070, glnA (F8237_31000).
  L-Glutamate <=> Ammonia. L-Glutamate + NADP+ + H2O <=> 2-Oxoglutarate + Ammonia + NADPH + H+ (R00248, EC 1.4.1.13). Catalysed by glutamate synthase (NADPH) large chain: gltB (F8237_10890); glutamate synthase (NADPH) small chain: F8237_10895.
  L-Glutamine => L-Glutamate. 2 L-Glutamate + NADP+ <=> L-Glutamine + 2-Oxoglutarate + NADPH + H+ (R00114, EC 1.4.1.13). Catalysed by glutamate synthase (NADPH) large chain: gltB; glutamate synthase (NADPH) small chain: F8237_10895.
  CO2 => HCO3-. HCO3- + H+ <=> CO2 + H2O (R10092, EC 4.2.1.1). Catalysed by carbonic anhydrase: F8237_16090, F8237_31430; carbonic anhydrase: F8237_12765; carbonic anhydrase: F8237_28410.
  HCO3- + Cyanate => Carbamate. Cyanate + H+ + HCO3- <=> CO2 + Carbamate (R03546, EC 4.2.1.104). Catalysed by cyanate lyase: cynS (F8237_27625).
  2-Nitropropane => Nitrite. Ethylnitronate + Oxygen + Reduced FMN <=> Acetaldehyde + Nitrite + FMN + H2O (R00025, EC 1.13.12.16). Catalysed by nitronate monooxygenase: F8237_11710, F8237_11735, F8237_30435, F8237_30440.

Other genes on the map:
  F8237_05960: MFS transporter [K02575]
  F8237_05975: bicarbonate-binding protein [K15576]
  ntrB (F8237_05970): nitrate ABC transporter permease [K15577]
  F8237_05965: ABC transporter ATP-binding protein [K15578; EC 7.3.2.4]

Name of this pathway: Nitrogen metabolism - Bradyrhizobium betae
KEGG pathway bbet00910
Class: Metabolism > Energy metabolism

Modules complete in this genome:
  Denitrification, nitrate => nitrogen (M00529)
  Assimilatory nitrate reduction, nitrate => ammonia (M00531)
